L-valine biosynthesis

Organism: Oryza barthii
Source: ObarthiiCyc enzyme list, placed on PMN pathways by enzyme name (computationally predicted pathway/genome database)

Identifier: VALSYN-PWY
Pathway class: L-valine Biosynthesis
Part of: superpathway of branched chain amino acid biosynthesis; superpathway of isoleucine and valine biosynthesis
Linked pathways: 3-methyl-2-oxobutanoate -> phosphopantothenate biosynthesis I -> L-alanine biosynthesis I -> L-leucine biosynthesis
Evidence in the reference record: experimental

Summary (from the reference record of this pathway):
All three branched-chain amino acids, leucine, isoleucine and valine, are essential amino acids, which human and animals must obtain from their diet. The biosynthesis pathways in plants are largely inferred from microbial pathways. Valine and leucine are both derived from pyruvate. Their biosynthesis shares the same initial steps. On the other hand, isoleucine is derived from threonine. However, the isoleucine biosynthesis pathway is almost parallel to valine biosynthesis, except for its first step which involves a threonine deaminase. These two pathways share four common enzymes, each enzyme has dual substrate specificity. Many steps in the branched-chain amino acid biosynthesis pathways are commercially significant targets for herbicides. They include threonine deaminase, acetolactate synthase, and ketol-acid reductoisomerase. This pathway occurs in plastids.

Steps:
1. H+ + 2 pyruvate => (S)-2-acetolactate + CO2 (EC 2.2.1.6; ACETOLACTSYN-RXN)
   enzyme: acetolactate synthase, encoded by OBART11G08550, OBART06G28160, OBART04G10550, OBART02G17830, OBART02G23560
2. (S)-2-acetolactate + NADPH + H+ => (2R)-2,3-dihydroxy-3-methylbutanoate + NADP+ (EC 1.1.1.86; ACETOLACTREDUCTOISOM-RXN)
   enzyme: (2R)-2,3-dihydroxy-3-methylbutanoate:NADP+ oxidoreductase (isomerizing), encoded by OBART01G06390, OBART01G24840, OBART02G04000, OBART05G26570
3. (2R)-2,3-dihydroxy-3-methylbutanoate => 3-methyl-2-oxobutanoate + H2O (EC 4.2.1.9; DIHYDROXYISOVALDEHYDRAT-RXN)
   enzyme: 2,3-dihydroxy-isovalerate dehydratase, encoded by OBART08G23550
4. L-glutamate + 3-methyl-2-oxobutanoate <=> L-valine + 2-oxoglutarate (EC 2.6.1.42; BRANCHED-CHAINAMINOTRANSFERVAL-RXN)
   no enzyme is linked to this step in the database

Genes (10): OBART11G08550, OBART06G28160, OBART04G10550, OBART02G17830, OBART02G23560, OBART01G06390, OBART01G24840, OBART02G04000, OBART05G26570, OBART08G23550
